One subsystem of AGORA2 Lachnospiraceae nov ERR1204061, a genome-scale metabolic model of Lachnospiraceae nov ERR1204061, version 2.01: 88 reactions and 4 genes.
Reactions are grouped by the subsystem they have in other AGORA2 strains.

reaction | equation | compartment | EC | gene rule | PMID
Fatty-Acid- Coenzyme A Ligase (Tetradecanoate) | ATP + CoA + tetradecanoate (n-C14:0) -> AMP + Diphosphate + Tetradecanoyl-CoA (n-C14:0CoA) | cytoplasm | 6.2.1.3 | ERR1204061.contigs.RAST.CDS.2325 | -
C160 Fatty Acid Activation | ATP + CoA + Hexadecanoate (n-C16:0) -> AMP + Palmitoyl-CoA (n-C16:0CoA) + Diphosphate | cytoplasm | 6.2.1.3 | ERR1204061.contigs.RAST.CDS.2325 | -
Fatty-Acid- Coenzyme A Ligase (Hexadecenoate) | ATP + CoA + Hexadecenoate (n-C16:1) <-> AMP + Hexadecenoyl-CoA (n-C16:1CoA) + Diphosphate | cytoplasm | - | ERR1204061.contigs.RAST.CDS.2325 | -
C180 Fatty Acid Activation | ATP + CoA + octadecanoate (n-C18:0) -> AMP + Diphosphate + Stearoyl-CoA (n-C18:0CoA) | cytoplasm | 6.2.1.3 | ERR1204061.contigs.RAST.CDS.2325 | -
C181 Fatty Acid Activation | ATP + CoA + octadecenoate (n-C18:1) -> AMP + Octadecenoyl-CoA (n-C18:1CoA) + Diphosphate | cytoplasm | 6.2.1.3 | ERR1204061.contigs.RAST.CDS.2325 | -
fatty-acid--CoA ligase (ANTEISO15) | ATP + CoA + Fatty acid (Anteiso-C15:0) <-> fa4coa,Anteiso-C15:0 CoA Anteisopentadecanoyl-CoA + AMP + Diphosphate | cytoplasm | 6.2.1.3 | ERR1204061.contigs.RAST.CDS.2325 | -
fatty-acid--CoA ligase (ANTEISO17) | ATP + CoA + Fatty acid (Anteiso-C17:0) <-> fa12coa,Anteiso-C17:0 CoA Anteisoheptadecanoyl-CoA + AMP + Diphosphate | cytoplasm | 6.2.1.3 | ERR1204061.contigs.RAST.CDS.2325 | -
fatty-acid--CoA ligase (ISO14) | ATP + CoA + Fatty acid (Iso-C14:0) <-> AMP + fa1coa,Iso-C14:0 CoA Isotetradecanoyl-CoA + Diphosphate | cytoplasm | 6.2.1.3 | ERR1204061.contigs.RAST.CDS.2325 | -
fatty-acid--CoA ligase (ISO15) | ATP + CoA + Fatty acid (Iso-C15:0) <-> AMP + fa3coa,Iso-C15:0 CoA Isopentadecanoyl-CoA + Diphosphate | cytoplasm | 6.2.1.3 | ERR1204061.contigs.RAST.CDS.2325 | -
fatty-acid--CoA ligase (ISO16) | ATP + CoA + Fatty acid (iso-C16:0) <-> AMP + fa6coa,Iso-C16:0 CoA Isohexadecanoyl-CoA + Diphosphate | cytoplasm | 6.2.1.3 | ERR1204061.contigs.RAST.CDS.2325 | -
fatty-acid--CoA ligase (ISO17) | ATP + CoA + Fatty acid (Iso-C17:0) <-> AMP + fa11coa, Iso-C17:0 CoA Isoheptadecanoyl-CoA + Diphosphate | cytoplasm | 6.2.1.3 | ERR1204061.contigs.RAST.CDS.2325 | -
10-methyl-3-hydroxy-dodecanoyl-ACP hydro-lyase | 10-methyl-3-hydroxy-dodecanoyl-ACP -> 10-methyl-trans-dodec-2-enoyl-ACP + H2O | cytoplasm | 4.2.1.59 | - | -
10-methyl-trans-dodec-2-enoyl-ACPNAD+ oxidoreductase (A-specific) | 10-methyl-trans-dodec-2-enoyl-ACP + H+ + NADH -> 10-methyl-dodecanoyl-ACP + NAD+ | cytoplasm | 1.3.1.9 | - | -
10-methyl-dodecanoyl-ACPmalonyl-[acyl-carrier-protein] C-acyltransferase (decarboxylating) | 10-methyl-dodecanoyl-ACP + H+ + Malonyl-[acyl-carrier protein] -> 12-methyl-3-oxo-tetra-decanoyl-ACP + acyl carrier protein + CO2 | cytoplasm | 2.3.1.41 | ERR1204061.contigs.RAST.CDS.1297 and ERR1204061.contigs.RAST.CDS.1302 | -
12-methyl-3-oxo-tetra-decanoyl-ACPNADP+ oxidoreductase | 12-methyl-3-oxo-tetra-decanoyl-ACP + H+ + NADPH <-> 12-methyl-3-hydroxy-tetra-decanoyl-ACP + NADP+ | cytoplasm | 1.1.1.100 | ERR1204061.contigs.RAST.CDS.1301 | -
12-methyl-3-hydroxy-tetra-decanoyl-ACP hydro-lyase | 12-methyl-3-hydroxy-tetra-decanoyl-ACP -> 12-methyl-trans-tetra-dec-2-enoyl-ACP + H2O | cytoplasm | 4.2.1.59 | - | -
12-methyl-trans-tetra-dec-2-enoyl-ACPNAD+ oxidoreductase (A-specific) | 12-methyl-trans-tetra-dec-2-enoyl-ACP + H+ + NADH -> 12-methyl-tetra-decanoyl-ACP + NAD+ | cytoplasm | 1.3.1.9 | - | -
12-methyl-tetra-decanoyl-ACPmalonyl-[acyl-carrier-protein] C-acyltransferase (decarboxylating) | 12-methyl-tetra-decanoyl-ACP + H+ + Malonyl-[acyl-carrier protein] -> 14-methyl-3-oxo-hexa-decanoyl-ACP + acyl carrier protein + CO2 | cytoplasm | 2.3.1.41 | ERR1204061.contigs.RAST.CDS.1297 and ERR1204061.contigs.RAST.CDS.1302 | -
14-methyl-3-oxo-hexa-decanoyl-ACPNADP+ oxidoreductase | 14-methyl-3-oxo-hexa-decanoyl-ACP + H+ + NADPH <-> 14-methyl-3-hydroxy-hexa-decanoyl-ACP + NADP+ | cytoplasm | 1.1.1.100 | ERR1204061.contigs.RAST.CDS.1301 | -
14-methyl-3-hydroxy-hexa-decanoyl-ACP hydro-lyase | 14-methyl-3-hydroxy-hexa-decanoyl-ACP -> 14-methyl-trans-hexa-dec-2-enoyl-ACP + H2O | cytoplasm | 4.2.1.59 | - | -
14-methyl-trans-hexa-dec-2-enoyl-ACPNAD+ oxidoreductase (A-specific) | 14-methyl-trans-hexa-dec-2-enoyl-ACP + H+ + NADH -> 14-methyl-hexa-decanoyl-ACP + NAD+ | cytoplasm | 1.3.1.9 | - | -
Fatty-acyl-ACP synthase (n-C14:0ACP), reversed | acyl carrier protein + CO2 + H2O + Myristoyl-ACP (n-C14:0ACP) + 2 NADP+ -> Dodecanoyl-ACP (n-C12:0ACP) + 3 H+ + Malonyl-[acyl-carrier protein] + 2 NADPH | cytoplasm | - | - | -
3-oxoacyl-[acyl-carrier-protein] synthase (n-C14:0) | Dodecanoyl-ACP (n-C12:0ACP) + H+ + Malonyl-[acyl-carrier protein] -> 3-Oxotetradecanoyl-[acyl-carrier protein] + acyl carrier protein + CO2 | cytoplasm | 2.3.1.41 | ERR1204061.contigs.RAST.CDS.1297 and ERR1204061.contigs.RAST.CDS.1302 | -
3-oxoacyl-[acyl-carrier-protein] reductase (n-C14:0) | 3-Oxotetradecanoyl-[acyl-carrier protein] + H+ + NADPH <-> (R)-3-Hydroxytetradecanoyl-[acyl-carrier protein] + NADP+ | cytoplasm | 1.1.1.100 | ERR1204061.contigs.RAST.CDS.1301 | -
3-oxoacyl-[acyl-carrier-protein] synthase (n-C10:0) | H+ + Malonyl-[acyl-carrier protein] + Octanoyl-ACP (n-C8:0ACP) -> 3-Oxodecanoyl-[acyl-carrier protein] + acyl carrier protein + CO2 | cytoplasm | 2.3.1.41 | ERR1204061.contigs.RAST.CDS.1302 and ERR1204061.contigs.RAST.CDS.1297 | -
3-oxoacyl-[acyl-carrier-protein] reductase (n-C10:0) | 3-Oxodecanoyl-[acyl-carrier protein] + H+ + NADPH <-> (R)-3-Hydroxydecanoyl-[acyl-carrier protein] + NADP+ | cytoplasm | 1.1.1.100 | ERR1204061.contigs.RAST.CDS.1301 | -
10-methyl-undecanoyl-ACPmalonyl-[acyl-carrier-protein] C-acyltransferase (decarboxylating) | 10-methyl-undecanoyl-ACP + H+ + Malonyl-[acyl-carrier protein] -> 12-methyl-3-oxo-tridecanoyl-ACP + acyl carrier protein + CO2 | cytoplasm | 2.3.1.41 | ERR1204061.contigs.RAST.CDS.1302 and ERR1204061.contigs.RAST.CDS.1297 | -
12-methyl-3-oxo-tridecanoyl-ACPNADP+ oxidoreductase | 12-methyl-3-oxo-tridecanoyl-ACP + H+ + NADPH <-> 12-methyl-3-hydroxy-tridecanoyl-ACP + NADP+ | cytoplasm | 1.1.1.100 | ERR1204061.contigs.RAST.CDS.1301 | -
11-methyl-dodecanoyl-ACPmalonyl-[acyl-carrier-protein] C-acyltransferase (decarboxylating) | 11-methyl-dodecanoyl-ACP + H+ + Malonyl-[acyl-carrier protein] -> 13-methyl-3-oxo-tetra-decanoyl-ACP + acyl carrier protein + CO2 | cytoplasm | 2.3.1.41 | ERR1204061.contigs.RAST.CDS.1302 and ERR1204061.contigs.RAST.CDS.1297 | -
13-methyl-3-oxo-tetra-decanoyl-ACPNADP+ oxidoreductase | 13-methyl-3-oxo-tetra-decanoyl-ACP + H+ + NADPH <-> 13-methyl-3-hydroxy-tetra-decanoyl-ACP + NADP+ | cytoplasm | 1.1.1.100 | ERR1204061.contigs.RAST.CDS.1301 | -
13-methyl-3-hydroxy-tetra-decanoyl-ACP hydro-lyase | 13-methyl-3-hydroxy-tetra-decanoyl-ACP -> 13-methyl-trans-tetra-dec-2-enoyl-ACP + H2O | cytoplasm | 4.2.1.59 | - | -
13-methyl-trans-tetra-dec-2-enoyl-ACPNAD+ oxidoreductase (A-specific) | 13-methyl-trans-tetra-dec-2-enoyl-ACP + H+ + NADH -> 13-methyl-tetra-decanoyl-ACP + NAD+ | cytoplasm | 1.3.1.9 | - | -
13-methyl-tetra-decanoyl-ACPmalonyl-[acyl-carrier-protein] C-acyltransferase (decarboxylating) | 13-methyl-tetra-decanoyl-ACP + H+ + Malonyl-[acyl-carrier protein] -> 15-methyl-3-oxo-hexa-decanoyl-ACP + acyl carrier protein + CO2 | cytoplasm | 2.3.1.41 | ERR1204061.contigs.RAST.CDS.1297 and ERR1204061.contigs.RAST.CDS.1302 | -
15-methyl-3-oxo-hexa-decanoyl-ACPNADP+ oxidoreductase | 15-methyl-3-oxo-hexa-decanoyl-ACP + H+ + NADPH <-> 15-methyl-3-hydroxy-hexa-decanoyl-ACP + NADP+ | cytoplasm | 1.1.1.100 | ERR1204061.contigs.RAST.CDS.1301 | -
15-methyl-3-hydroxy-hexa-decanoyl-ACP hydro-lyase | 15-methyl-3-hydroxy-hexa-decanoyl-ACP -> 15-methyl-trans-hexa-dec-2-enoyl-ACP + H2O | cytoplasm | 4.2.1.59 | - | -
15-methyl-trans-hexa-dec-2-enoyl-ACPNAD+ oxidoreductase (A-specific) | 15-methyl-trans-hexa-dec-2-enoyl-ACP + H+ + NADH -> 15-methyl-hexa-decanoyl-ACP + NAD+ | cytoplasm | 1.3.1.9 | - | -
3-oxoacyl-[acyl-carrier-protein] synthase (n-C12:0) | Decanoyl-ACP (n-C10:0ACP) + H+ + Malonyl-[acyl-carrier protein] -> 3-Oxododecanoyl-[acyl-carrier protein] + acyl carrier protein + CO2 | cytoplasm | 2.3.1.41 | ERR1204061.contigs.RAST.CDS.1302 and ERR1204061.contigs.RAST.CDS.1297 | -
3-oxoacyl-[acyl-carrier-protein] reductase (n-C12:0) | 3-Oxododecanoyl-[acyl-carrier protein] + H+ + NADPH <-> (R)-3-Hydroxydodecanoyl-[acyl-carrier protein] + NADP+ | cytoplasm | 1.1.1.100 | ERR1204061.contigs.RAST.CDS.1301 | -
12-methyl-tridecanoyl-ACPmalonyl-[acyl-carrier-protein] C-acyltransferase (decarboxylating) | 12-methyl-tridecanoyl-ACP + H+ + Malonyl-[acyl-carrier protein] -> 14-methyl-3-oxo-pentadecanoyl-ACP + acyl carrier protein + CO2 | cytoplasm | 2.3.1.41 | ERR1204061.contigs.RAST.CDS.1297 and ERR1204061.contigs.RAST.CDS.1302 | -
14-methyl-3-oxo-pentadecanoyl-ACPNADP+ oxidoreductase | 14-methyl-3-oxo-pentadecanoyl-ACP + H+ + NADPH <-> 14-methyl-3-hydroxy-pentadecanoyl-ACP + NADP+ | cytoplasm | 1.1.1.100 | ERR1204061.contigs.RAST.CDS.1301 | -
3-oxoacyl-[acyl-carrier-protein] synthase (n-C16:0) | H+ + Malonyl-[acyl-carrier protein] + Myristoyl-ACP (n-C14:0ACP) -> 3-Oxohexadecanoyl-[acyl-carrier protein] + acyl carrier protein + CO2 | cytoplasm | 2.3.1.41 | ERR1204061.contigs.RAST.CDS.1297 and ERR1204061.contigs.RAST.CDS.1302 | -
3-oxoacyl-[acyl-carrier-protein] reductase (n-C16:0) | 3-Oxohexadecanoyl-[acyl-carrier protein] + H+ + NADPH <-> R-3-hydroxypalmitoyl-[acyl-carrier protein] + NADP+ | cytoplasm | 1.1.1.100 | ERR1204061.contigs.RAST.CDS.1301 | -
3-oxoacyl-[acyl-carrier-protein] synthase (n-C18:0) | H+ + Malonyl-[acyl-carrier protein] + Palmitoyl-ACP (n-C16:0ACP) -> 3-Oxooctadecanoyl-[acyl-carrier protein] + acyl carrier protein + CO2 | cytoplasm | 2.3.1.41 | ERR1204061.contigs.RAST.CDS.1297 and ERR1204061.contigs.RAST.CDS.1302 | -
3-oxoacyl-[acyl-carrier-protein] reductase (n-C18:0) | 3-Oxooctadecanoyl-[acyl-carrier protein] + H+ + NADPH <-> (R)-3-Hydroxyoctadecanoyl-[acyl-carrier protein] + NADP+ | cytoplasm | 1.1.1.100 | ERR1204061.contigs.RAST.CDS.1301 | -
2-methylpropionyl-ACPmalonyl-[acyl-carrier-protein] C-acyltransferase (decarboxylating) | 2-methylpropionyl-ACP,isobutyryl-ACP + H+ + Malonyl-[acyl-carrier protein] -> 4-methyl-3-oxo-pentanoyl-ACP + acyl carrier protein + CO2 | cytoplasm | 2.3.1.41 | ERR1204061.contigs.RAST.CDS.1297 and ERR1204061.contigs.RAST.CDS.1302 | -
4-methyl-3-oxo-pentanoyl-ACPNADP+ oxidoreductase | 4-methyl-3-oxo-pentanoyl-ACP + H+ + NADPH <-> 4-methyl-3-hydroxy-pentanoyl-ACP + NADP+ | cytoplasm | 1.1.1.100 | ERR1204061.contigs.RAST.CDS.1301 | -
3-methylbutanoyl-ACPmalonyl-[acyl-carrier-protein] C-acyltransferase (decarboxylating) | 3-methylbutanoyl-ACP,isovaleryl-ACP + H+ + Malonyl-[acyl-carrier protein] -> 5-methyl-3-oxo-hexanoyl-ACP + acyl carrier protein + CO2 | cytoplasm | 2.3.1.41 | ERR1204061.contigs.RAST.CDS.1302 and ERR1204061.contigs.RAST.CDS.1297 | -
5-methyl-3-oxo-hexanoyl-ACPNADP+ oxidoreductase | 5-methyl-3-oxo-hexanoyl-ACP + H+ + NADPH <-> 5-methyl-3-hydroxy-hexanoyl-ACP + NADP+ | cytoplasm | 1.1.1.100 | ERR1204061.contigs.RAST.CDS.1301 | -
5-methyl-3-hydroxy-hexanoyl-ACP hydro-lyase | 5-methyl-3-hydroxy-hexanoyl-ACP -> 5-methyl-trans-hex-2-enoyl-ACP + H2O | cytoplasm | 4.2.1.59 | - | -
5-methyl-trans-hex-2-enoyl-ACPNAD+ oxidoreductase (A-specific) | 5-methyl-trans-hex-2-enoyl-ACP + H+ + NADH -> 5-methyl-hexanoyl-ACP + NAD+ | cytoplasm | 1.3.1.9 | - | -
5-methyl-hexanoyl-ACPmalonyl-[acyl-carrier-protein] C-acyltransferase (decarboxylating) | 5-methyl-hexanoyl-ACP + H+ + Malonyl-[acyl-carrier protein] -> 7-methyl-3-oxo-octanoyl-ACP + acyl carrier protein + CO2 | cytoplasm | 2.3.1.41 | ERR1204061.contigs.RAST.CDS.1302 and ERR1204061.contigs.RAST.CDS.1297 | -
7-methyl-3-oxo-octanoyl-ACPNADP+ oxidoreductase | 7-methyl-3-oxo-octanoyl-ACP + H+ + NADPH <-> 7-methyl-3-hydroxy-octanoyl-ACP + NADP+ | cytoplasm | 1.1.1.100 | ERR1204061.contigs.RAST.CDS.1301 | -
7-methyl-3-hydroxy-octanoyl-ACP hydro-lyase | 7-methyl-3-hydroxy-octanoyl-ACP -> 7-methyl-trans-oct-2-enoyl-ACP + H2O | cytoplasm | 4.2.1.59 | - | -
7-methyl-trans-oct-2-enoyl-ACPNAD+ oxidoreductase (A-specific) | 7-methyl-trans-oct-2-enoyl-ACP + H+ + NADH -> 7-methyl-octanoyl-ACP + NAD+ | cytoplasm | 1.3.1.9 | - | -
7-methyl-octanoyl-ACPmalonyl-[acyl-carrier-protein] C-acyltransferase (decarboxylating) | 7-methyl-octanoyl-ACP + H+ + Malonyl-[acyl-carrier protein] -> 9-methyl-3-oxo-decanoyl-ACP + acyl carrier protein + CO2 | cytoplasm | 2.3.1.41 | ERR1204061.contigs.RAST.CDS.1297 and ERR1204061.contigs.RAST.CDS.1302 | -
9-methyl-3-oxo-decanoyl-ACPNADP+ oxidoreductase | 9-methyl-3-oxo-decanoyl-ACP + H+ + NADPH <-> 9-methyl-3-hydroxy-decanoyl-ACP + NADP+ | cytoplasm | 1.1.1.100 | ERR1204061.contigs.RAST.CDS.1301 | -
9-methyl-3-hydroxy-decanoyl-ACP hydro-lyase | 9-methyl-3-hydroxy-decanoyl-ACP -> 9-methyl-trans-dec-2-enoyl-ACP + H2O | cytoplasm | 4.2.1.59 | - | -
9-methyl-trans-dec-2-enoyl-ACPNAD+ oxidoreductase (A-specific) | 9-methyl-trans-dec-2-enoyl-ACP + H+ + NADH -> 9-methyl-decanoyl-ACP + NAD+ | cytoplasm | 1.3.1.9 | - | -
9-methyl-decanoyl-ACPmalonyl-[acyl-carrier-protein] C-acyltransferase (decarboxylating) | 9-methyl-decanoyl-ACP + H+ + Malonyl-[acyl-carrier protein] -> 11-methyl-3-oxo-dodecanoyl-ACP + acyl carrier protein + CO2 | cytoplasm | 2.3.1.41 | ERR1204061.contigs.RAST.CDS.1302 and ERR1204061.contigs.RAST.CDS.1297 | -
11-methyl-3-oxo-dodecanoyl-ACPNADP+ oxidoreductase | 11-methyl-3-oxo-dodecanoyl-ACP + H+ + NADPH <-> 11-methyl-3-hydroxy-dodecanoyl-ACP + NADP+ | cytoplasm | 1.1.1.100 | ERR1204061.contigs.RAST.CDS.1301 | -
11-methyl-3-hydroxy-dodecanoyl-ACP hydro-lyase | 11-methyl-3-hydroxy-dodecanoyl-ACP -> 11-methyl-trans-dodec-2-enoyl-ACP + H2O | cytoplasm | 4.2.1.59 | - | -
11-methyl-trans-dodec-2-enoyl-ACPNAD+ oxidoreductase (A-specific) | 11-methyl-trans-dodec-2-enoyl-ACP + H+ + NADH -> 11-methyl-dodecanoyl-ACP + NAD+ | cytoplasm | 1.3.1.9 | - | -
4-methyl-3-oxo-hexanoyl-ACPmalonyl-[acyl-carrier-protein] C-acyltransferase (decarboxylating) | 2-methylbutanoyl-ACP,2-methylbutyryl-ACP + H+ + Malonyl-[acyl-carrier protein] -> 4-methyl-3-oxo-hexanoyl-ACP + acyl carrier protein + CO2 | cytoplasm | 2.3.1.41 | ERR1204061.contigs.RAST.CDS.1297 and ERR1204061.contigs.RAST.CDS.1302 | -
4-methyl-3-oxo-hexanoyl-ACPNADP+ oxidoreductase | 4-methyl-3-oxo-hexanoyl-ACP + H+ + NADPH <-> 4-methyl-3-hydroxy-hexanoyl-ACP + NADP+ | cytoplasm | 1.1.1.100 | ERR1204061.contigs.RAST.CDS.1301 | -
4-methyl-3-hydroxy-hexanoyl-ACP hydro-lyase | 4-methyl-3-hydroxy-hexanoyl-ACP -> 4-methyl-trans-hex-2-enoyl-ACP + H2O | cytoplasm | 4.2.1.59 | - | -
4-methyl-trans-hex-2-enoyl-ACPNAD+ oxidoreductase (A-specific) | 4-methyl-trans-hex-2-enoyl-ACP + H+ + NADH -> 4-methyl-hexanoyl-ACP + NAD+ | cytoplasm | 1.3.1.9 | - | -
4-methyl-hexanoyl-ACPmalonyl-[acyl-carrier-protein] C-acyltransferase (decarboxylating) | 4-methyl-hexanoyl-ACP + H+ + Malonyl-[acyl-carrier protein] -> 6-methyl-3-oxo-octanoyl-ACP + acyl carrier protein + CO2 | cytoplasm | 2.3.1.41 | ERR1204061.contigs.RAST.CDS.1302 and ERR1204061.contigs.RAST.CDS.1297 | -
6-methyl-3-oxo-octanoyl-ACPNADP+ oxidoreductase | 6-methyl-3-oxo-octanoyl-ACP + H+ + NADPH <-> 6-methyl-3-hydroxy-octanoyl-ACP + NADP+ | cytoplasm | 1.1.1.100 | ERR1204061.contigs.RAST.CDS.1301 | -
6-methyl-3-hydroxy-octanoyl-ACP hydro-lyase | 6-methyl-3-hydroxy-octanoyl-ACP -> 6-methyl-trans-oct-2-enoyl-ACP + H2O | cytoplasm | 4.2.1.59 | - | -
6-methyl-trans-oct-2-enoyl-ACPNAD+ oxidoreductase (A-specific) | 6-methyl-trans-oct-2-enoyl-ACP + H+ + NADH -> 6-methyl-octanoyl-ACP + NAD+ | cytoplasm | 1.3.1.9 | - | -
6-methyl-octanoyl-ACPmalonyl-[acyl-carrier-protein] C-acyltransferase (decarboxylating) | 6-methyl-octanoyl-ACP + H+ + Malonyl-[acyl-carrier protein] -> 8-methyl-3-oxo-decanoyl-ACP + acyl carrier protein + CO2 | cytoplasm | 2.3.1.41 | ERR1204061.contigs.RAST.CDS.1297 and ERR1204061.contigs.RAST.CDS.1302 | -
8-methyl-3-oxo-decanoyl-ACPNADP+ oxidoreductase | 8-methyl-3-oxo-decanoyl-ACP + H+ + NADPH <-> 8-methyl-3-hydroxy-decanoyl-ACP + NADP+ | cytoplasm | 1.1.1.100 | ERR1204061.contigs.RAST.CDS.1301 | -
8-methyl-3-hydroxy-decanoyl-ACP hydro-lyase | 8-methyl-3-hydroxy-decanoyl-ACP -> 8-methyl-trans-dec-2-enoyl-ACP + H2O | cytoplasm | 4.2.1.59 | - | -
8-methyl-trans-dec-2-enoyl-ACPNAD+ oxidoreductase (A-specific) | 8-methyl-trans-dec-2-enoyl-ACP + H+ + NADH -> 8-methyl-decanoyl-ACP + NAD+ | cytoplasm | 1.3.1.9 | - | -
8-methyl-decanoyl-ACPmalonyl-[acyl-carrier-protein] C-acyltransferase (decarboxylating) | 8-methyl-decanoyl-ACP + H+ + Malonyl-[acyl-carrier protein] -> 10-methyl-3-oxo-dodecanoyl-ACP + acyl carrier protein + CO2 | cytoplasm | 2.3.1.41 | ERR1204061.contigs.RAST.CDS.1297 and ERR1204061.contigs.RAST.CDS.1302 | -
10-methyl-3-oxo-dodecanoyl-ACPNADP+ oxidoreductase | 10-methyl-3-oxo-dodecanoyl-ACP + H+ + NADPH <-> 10-methyl-3-hydroxy-dodecanoyl-ACP + NADP+ | cytoplasm | 1.1.1.100 | ERR1204061.contigs.RAST.CDS.1301 | -
4-methyl-pentanoyl-ACPmalonyl-[acyl-carrier-protein] C-acyltransferase (decarboxylating) | 4-methyl-pentanoyl-ACP + H+ + Malonyl-[acyl-carrier protein] -> 6-methyl-3-oxo-heptanoyl-ACP + acyl carrier protein + CO2 | cytoplasm | 2.3.1.41 | ERR1204061.contigs.RAST.CDS.1302 and ERR1204061.contigs.RAST.CDS.1297 | -
6-methyl-3-oxo-heptanoyl-ACPNADP+ oxidoreductase | 6-methyl-3-oxo-heptanoyl-ACP + H+ + NADPH <-> 6-methyl-3-hydroxy-heptanoyl-ACP + NADP+ | cytoplasm | 1.1.1.100 | ERR1204061.contigs.RAST.CDS.1301 | -
3-oxoacyl-[acyl-carrier-protein] synthase (n-C6:0) | Butyryl-ACP (n-C4:0ACP) + H+ + Malonyl-[acyl-carrier protein] -> 3-Oxohexanoyl-[acyl-carrier protein] + acyl carrier protein + CO2 | cytoplasm | 2.3.1.41 | ERR1204061.contigs.RAST.CDS.1297 and ERR1204061.contigs.RAST.CDS.1302 | -
3-oxoacyl-[acyl-carrier-protein] reductase (n-C6:0) | 3-Oxohexanoyl-[acyl-carrier protein] + H+ + NADPH <-> (R)-3-Hydroxyhexanoyl-[acyl-carrier protein] + NADP+ | cytoplasm | 1.1.1.100 | ERR1204061.contigs.RAST.CDS.1301 | -
6-methyl-heptanoyl-ACPmalonyl-[acyl-carrier-protein] C-acyltransferase (decarboxylating) | 6-methyl-heptanoyl-ACP + H+ + Malonyl-[acyl-carrier protein] -> 8-methyl-3-oxo-nonanoyl-ACP + acyl carrier protein + CO2 | cytoplasm | 2.3.1.41 | ERR1204061.contigs.RAST.CDS.1302 and ERR1204061.contigs.RAST.CDS.1297 | -
8-methyl-3-oxo-nonanoyl-ACPNADP+ oxidoreductase | 8-methyl-3-oxo-nonanoyl-ACP + H+ + NADPH <-> 8-methyl-3-hydroxy-nonanoyl-ACP + NADP+ | cytoplasm | 1.1.1.100 | ERR1204061.contigs.RAST.CDS.1301 | -
3-oxoacyl-[acyl-carrier-protein] synthase (n-C8:0) | H+ + Hexanoyl-ACP (n-C6:0ACP) + Malonyl-[acyl-carrier protein] -> 3-Oxooctanoyl-[acyl-carrier protein] + acyl carrier protein + CO2 | cytoplasm | 2.3.1.41 | ERR1204061.contigs.RAST.CDS.1302 and ERR1204061.contigs.RAST.CDS.1297 | -
3-oxoacyl-[acyl-carrier-protein] reductase (n-C8:0) | 3-Oxooctanoyl-[acyl-carrier protein] + H+ + NADPH <-> (R)-3-Hydroxyoctanoyl-[acyl-carrier protein] + NADP+ | cytoplasm | 1.1.1.100 | ERR1204061.contigs.RAST.CDS.1301 | -
8-methyl-nonanoyl-ACPmalonyl-[acyl-carrier-protein] C-acyltransferase (decarboxylating) | 8-methyl-nonanoyl-ACP + H+ + Malonyl-[acyl-carrier protein] -> 10-methyl-3-oxo-undecanoyl-ACP + acyl carrier protein + CO2 | cytoplasm | 2.3.1.41 | ERR1204061.contigs.RAST.CDS.1302 and ERR1204061.contigs.RAST.CDS.1297 | -
10-methyl-3-oxo-undecanoyl-ACPNADP+ oxidoreductase | 10-methyl-3-oxo-undecanoyl-ACP + H+ + NADPH <-> 10-methyl-3-hydroxy-undecanoyl-ACP + NADP+ | cytoplasm | 1.1.1.100 | ERR1204061.contigs.RAST.CDS.1301 | -
beta-ketoacyl-ACP synthase | Acetyl-ACP + H+ + Malonyl-[acyl-carrier protein] -> acyl carrier protein + Acetoacetyl-ACP + CO2 | cytoplasm | 2.3.1.41 | ERR1204061.contigs.RAST.CDS.1302 and ERR1204061.contigs.RAST.CDS.1297 | -
3-oxoacyl-[acyl-carrier-protein] reductase (n-C4:0) | Acetoacetyl-ACP + H+ + NADPH <-> (3R)-3-Hydroxyacyl-[acyl-carrier protein] + NADP+ | cytoplasm | 1.1.1.100 | ERR1204061.contigs.RAST.CDS.1301 | -

Genes: ERR1204061.contigs.RAST.CDS.1301, ERR1204061.contigs.RAST.CDS.1302, ERR1204061.contigs.RAST.CDS.1297, ERR1204061.contigs.RAST.CDS.2325

Subsystem: Fatty acid synthesis